FAD biosynthesis in Pedobacter antarcticus 4BY

Class: Cofactor biosynthesis. Proteins placed by automatic annotation (unreviewed entries).

Sub-pathway: FAD from FMN
Step 1 of 1: FAD synthase (EC 2.7.7.2); riboflavin kinase (EC 2.7.1.26). Genes: N180_15195 (A0A081PLP7)
  FMN + ATP + H(+) = FAD + diphosphate [RHEA:17237]
  riboflavin + ATP = FMN + ADP + H(+) [RHEA:14357]
